Organism: Eremothecium sinecaudum. Proteins placed by automatic annotation (unreviewed entries).

Other members. Genes: AW171_hschr21138 (A0A109UXK4)

Pathway: protein lipoylation via exogenous pathway (protein modification) in Eremothecium sinecaudum.
